FMN biosynthesis in Corynebacterium lactis RW2-5

Class: Cofactor biosynthesis. Proteins placed by automatic annotation (unreviewed entries).

Sub-pathway: FMN from riboflavin (ATP route)
Step 1 of 1: riboflavin kinase (EC 2.7.1.26); FAD synthase (EC 2.7.7.2). Genes: CLAC_05365 (A0A0K2GZL6)
  riboflavin + ATP = FMN + ADP + H(+) [RHEA:14357]
  FMN + ATP + H(+) = FAD + diphosphate [RHEA:17237]
